Hydrogen sulfide biosynthesis in Rhodobacter xanthinilyticus

Class: Sulfur metabolism. Proteins placed by automatic annotation (unreviewed entries).

Sub-pathway: sulfite from sulfate
Step 1 of 3: sulfate adenylyltransferase (EC 2.7.7.4); adenylyl-sulfate kinase (EC 2.7.1.25). Genes: cysC (LPB142_13275, A0A1D9MEE8)
  sulfate + ATP + H(+) = adenosine 5'-phosphosulfate + diphosphate [RHEA:18133]
  adenosine 5'-phosphosulfate + ATP = 3'-phosphoadenylyl sulfate + ADP + H(+) [RHEA:24152]
